methioninebiosynthesisII in Solanum lycopersicum
Subsystem of PlantCoreMetabolism v2.0.0 (sshameer/Vallarino_et_al_2021), a genome-scale metabolic model of Solanum lycopersicum. It holds 3 reactions and 7 genes.

1. HOMOSERKIN-RXN:Homoserine kinase, EC 2.7.1.39
   HOMO-SER + 0.9 ATP + 0.1 aATP => 0.2 aADP + 0.8 ADP + 0.9 H+ + O-PHOSPHO-L-HOMOSERINE  (plastid)
   Genes: Solyc04g008760_._2

2. CYSPH-RXN:NIL, EC 2.5.1.-
   O-PHOSPHO-L-HOMOSERINE + L-Cysteine => L-CYSTATHIONINE + Pi  (plastid)
   Genes: CGS [Solyc02g067180_._3]

3. CYSTATHIONINE-BETA-LYASE-RXN:Cystathionine β-lyase, EC 4.4.1.8
   L-CYSTATHIONINE + H2O => NH3 + HOMO-CYS + Pyruvate  (plastid)
   Genes: LOC101251113 [Solyc08g066620_._3] or Solyc04g055230_._2 or LOC101265082 [Solyc10g079720_._2] or Solyc07g065470_._3 or Solyc05g021500_._2